Pathway: Porphyrin metabolism - Streptococcus gordonii
KEGG pathway sgo00860
Organism: Streptococcus gordonii (Prokaryotes > Bacteria > Bacilli > Streptococcus)
The steps and any description are KEGG's general ones. This genome's genes are matched to them by orthology.
Class: Metabolism > Metabolism of cofactors and vitamins

Reactions:
* Protoporphyrin => Heme. Protoporphyrin + Fe2+ <=> Heme + 2 H+ (R00310, EC 4.98.1.1). Catalysed by protoporphyrin/coproporphyrin ferrochelatase: hemH (SGO_1311).
* Coproporphyrin III => Fe-coproporphyrin III. Fe-coproporphyrin III + 2 H+ <=> Coproporphyrin III + Fe2+ (R11329, EC 4.99.1.9). Catalysed by protoporphyrin/coproporphyrin ferrochelatase: hemH.
